Oxidative phosphorylation in Roseovarius lutimaris

Class: Energy metabolism. Proteins placed by automatic annotation (unreviewed entries).

Member: cytochrome-c oxidase (EC 7.1.1.9). Genes: SAMN04487859_10521 (A0A1I5A3T0), SAMN04487859_11162 (A0A1I5CY50)
  4 Fe(II)-[cytochrome c] + O2 + 8 H(+)(in) = 4 Fe(III)-[cytochrome c] + 2 H2O + 4 H(+)(out) [RHEA:11436]
Other members. Genes: SAMN04487859_11165 (A0A1I5CY74)
